Pathway: Glycolysis / Gluconeogenesis - Schaalia zhouxuedongae ZJ405
KEGG pathway szu00010
Organism: Schaalia zhouxuedongae ZJ405
The steps and any description are KEGG's general ones. This genome's genes are matched to them by orthology.
Only part of this genome's gene assignments is listed here.
Class: Metabolism > Carbohydrate metabolism

Reactions
- Phosphoenolpyruvate => Pyruvate. ATP + Pyruvate <=> ADP + Phosphoenolpyruvate (R00200, EC 2.7.1.40). Catalysed by pyruvate kinase: pyk (G7Y41_05100).
- Enzyme N6-(dihydrolipoyl)lysine <=> Enzyme N6-(lipoyl)lysine. Enzyme N6-(dihydrolipoyl)lysine + NAD+ <=> Enzyme N6-(lipoyl)lysine + NADH + H+ (R07618, EC 1.8.1.4). Catalysed by dihydrolipoyl dehydrogenase: lpdA (G7Y41_01840), lpdA (G7Y41_04495).
